Organism: Chenopodium quinoa
Source: MapMan bin assignment (MapMan store resource 546)

Genes assigned to this bin (2):
- aur62031951-ra
- aur62022237-ra

MapMan bin: RNA processing > organelle machinery > pre-RNA splicing > mitochondrial RNA splicing > splicing factor (ABO5)
Identifier: 16.6.1.2.15
Parent bin: RNA processing > organelle machinery > pre-RNA splicing > mitochondrial RNA splicing
